# Naphthalene degradation - Pseudomonas anuradhapurensis
KEGG pathway panh00626
Organism: Pseudomonas anuradhapurensis (Prokaryotes > Bacteria > other Gammaproteobacteria > Pseudomonas)
Projected from a reference pathway through KEGG orthologs, so not all of it need apply to this organism.
Class: Metabolism > Xenobiotics biodegradation and metabolism

Reactions
* 1-Hydroxymethylnaphthalene => 1-Naphthaldehyde. 1-Hydroxymethylnaphthalene + NAD+ <=> 1-Naphthaldehyde + NADH + H+ (R06917, EC 1.1.1.1). Catalysed by S-(hydroxymethyl)glutathione dehydrogenase / alcohol dehydrogenase: HU763_005950; alcohol dehydrogenase, propanol-preferring: adhP (HU763_015180).
* (2-Naphthyl)methanol => 2-Naphthaldehyde. (2-Naphthyl)methanol + NAD+ <=> 2-Naphthaldehyde + NADH + H+ (R06927, EC 1.1.1.1). Catalysed by S-(hydroxymethyl)glutathione dehydrogenase / alcohol dehydrogenase: HU763_005950; alcohol dehydrogenase, propanol-preferring: adhP.
